EMBL GEMs Rhodanobacter fulvus Jip2: Cofactor and Prosthetic Group Biosynthesis
Organism: Rhodanobacter fulvus Jip2
123 reactions and 109 genes.
The model file names no subsystems; reactions are grouped by the subsystem or pathway that their identifiers have in BiGG, VMH, KEGG or MetaCyc, so a group may be only a fragment of its pathway.

1. 4-aminobenzoate synthase, EC 4.1.3.38
   4-amino-4-deoxychorismate -> 4-Aminobenzoate + H+ + Pyruvate  (cytosol)
   Genes: WP_007081791.1 or WP_007081792.1

2. Dihydropteroate synthase, EC 2.5.1.15
   4-Aminobenzoate + 6-hydroxymethyl-dihydropterin pyrophosphate -> Dihydropteroate + Diphosphate  (cytosol)
   Genes: WP_040670859.1

3. Dihydrofolate synthase, EC 6.3.2.17
   ATP + Dihydropteroate + L-Glutamate -> ADP + 7,8-Dihydrofolate + H+ + Phosphate  (cytosol)
   Genes: WP_007079786.1

4. Dihydrofolate reductase, EC 1.5.1.3
   7,8-Dihydrofolate + H+ + Nicotinamide adenine dinucleotide phosphate - reduced <-> Nicotinamide adenine dinucleotide phosphate + 5,6,7,8-Tetrahydrofolate  (cytosol)
   Genes: WP_007079961.1

5. 1-deoxy-D-xylulose 5-phosphate synthase, EC 2.2.1.7
   Glyceraldehyde 3-phosphate + H+ + Pyruvate -> CO2 + 1-deoxy-D-xylulose 5-phosphate  (cytosol)
   Genes: WP_007080559.1

6. 1-deoxy-D-xylulose reductoisomerase, EC 1.1.1.267
   1-deoxy-D-xylulose 5-phosphate + H+ + Nicotinamide adenine dinucleotide phosphate - reduced -> 2-C-methyl-D-erythritol 4-phosphate + Nicotinamide adenine dinucleotide phosphate  (cytosol)
   Genes: WP_007079941.1

7. 2-C-methyl-D-erythritol 4-phosphate cytidylyltransferase, EC 2.7.7.60
   2-C-methyl-D-erythritol 4-phosphate + CTP + H+ -> 4-(cytidine 5'-diphospho)-2-C-methyl-D-erythritol + Diphosphate  (cytosol)
   Genes: WP_007082298.1 or WP_007082766.1

8. 4-(cytidine 5'-diphospho)-2-C-methyl-D-erythritol kinase, EC 2.7.1.148
   4-(cytidine 5'-diphospho)-2-C-methyl-D-erythritol + ATP -> 2-phospho-4-(cytidine 5'-diphospho)-2-C-methyl-D-erythritol + ADP + H+  (cytosol)
   Genes: WP_007083003.1

9. 2-C-methyl-D-erythritol 2,4-cyclodiphosphate synthase, EC 4.6.1.12
   2-phospho-4-(cytidine 5'-diphospho)-2-C-methyl-D-erythritol -> 2-C-methyl-D-erythritol 2,4-cyclodiphosphate + CMP  (cytosol)
   Genes: WP_007082765.1

10. 2C-methyl-D-erythritol 2,4 cyclodiphosphate dehydratase
   2-C-methyl-D-erythritol 2,4-cyclodiphosphate + Nicotinamide adenine dinucleotide - reduced -> 1-hydroxy-2-methyl-2-(E)-butenyl 4-diphosphate + H2O + Nicotinamide adenine dinucleotide  (cytosol)
   Genes: WP_040669783.1

11. 1-hydroxy-2-methyl-2-(E)-butenyl 4-diphosphate reductase (dmpp), EC 1.17.1.2
   H+ + 1-hydroxy-2-methyl-2-(E)-butenyl 4-diphosphate + Nicotinamide adenine dinucleotide - reduced -> Dimethylallyl diphosphate + H2O + Nicotinamide adenine dinucleotide  (cytosol)
   Genes: WP_007080709.1 or WP_007081767.1

12. Dimethylallyltranstransferase, EC 2.5.1.1
   Dimethylallyl diphosphate + Isopentenyl diphosphate -> Geranyl diphosphate + Diphosphate  (cytosol)
   Genes: WP_040669944.1

13. Geranyltranstransferase, EC 2.5.1.10
   Geranyl diphosphate + Isopentenyl diphosphate -> Farnesyl diphosphate + Diphosphate  (cytosol)
   Genes: WP_040669944.1

14. Heme O synthase, EC 2.5.1.-
   Farnesyl diphosphate + H2O + Protoheme -> Heme O + Diphosphate  (cytosol)
   Genes: WP_040670771.1

15. Octaprenyl pyrophosphate synthase, EC 2.5.1.90
   Farnesyl diphosphate + 5 Isopentenyl diphosphate -> All-trans-Octaprenyl diphosphate + 5 Diphosphate  (cytosol)
   Genes: WP_007080204.1

16. 1,4-dihydroxy-2-naphthoate octaprenyltransferase, EC 2.5.1.74
   1,4-Dihydroxy-2-naphthoate + H+ + All-trans-Octaprenyl diphosphate -> 2-Demethylmenaquinol 8 + CO2 + Diphosphate  (cytosol)

17. S-adenosylmethione:2-demthylmenaquinole methyltransferase (menaquinone 8), EC 2.1.1.163
   2-Demethylmenaquinol 8 + S-Adenosyl-L-methionine -> S-Adenosyl-L-homocysteine + H+ + Menaquinol 8  (cytosol)
   Genes: WP_007081624.1 or WP_050982347.1

18. Hydroxybenzoate octaprenyltransferase, EC 2.5.1.39
   4-Hydroxybenzoate + All-trans-Octaprenyl diphosphate -> 3-Octaprenyl-4-hydroxybenzoate + Diphosphate  (cytosol)
   Genes: WP_007081405.1

19. Octaprenyl-hydroxybenzoate decarboxylase, EC 4.1.1.98
   3-Octaprenyl-4-hydroxybenzoate + H+ -> 2-Octaprenylphenol + CO2  (cytosol)
   Genes: WP_007080870.1

20. 2-Octaprenylphenol hydroxylase
   2-Octaprenylphenol + 0.5 O2 -> 2-Octaprenyl-6-hydroxyphenol  (cytosol)
   Genes: WP_007081311.1

21. Undecaprenyl diphosphate synthase, EC 2.5.1, 2.5.1.31, 2.5.1.
   Farnesyl diphosphate + 8 Isopentenyl diphosphate -> 8 Diphosphate + Undecaprenyl diphosphate  (cytosol)
   Genes: WP_007079939.1

22. 1-hydroxy-2-methyl-2-(E)-butenyl 4-diphosphate reductase (ipdp), EC 1.17.1.2
   H+ + 1-hydroxy-2-methyl-2-(E)-butenyl 4-diphosphate + Nicotinamide adenine dinucleotide - reduced -> H2O + Isopentenyl diphosphate + Nicotinamide adenine dinucleotide  (cytosol)
   Genes: WP_007080709.1 or WP_007081767.1

23. Pyridoxine 5'-phosphate synthase
   1-deoxy-D-xylulose 5-phosphate + Nicotinamide adenine dinucleotide + O-Phospho-4-hydroxy-L-threonine -> CO2 + H+ + 2 H2O + Nicotinamide adenine dinucleotide - reduced + Pyridoxine 5'-phosphate + Phosphate  (cytosol)
   Genes: WP_040670112.1 and WP_040671127.1

24. Pyridoxine 5'-phosphate oxidase, EC 1.4.3.5
   O2 + Pyridoxine 5'-phosphate -> Hydrogen peroxide + Pyridoxal 5'-phosphate  (cytosol)
   Genes: WP_007080013.1 or WP_007082679.1

25. D-alanine transaminase
   D-Alanine + Pyridoxal 5'-phosphate -> Pyridoxamine 5'-phosphate + Pyruvate  (cytosol)
   Genes: WP_007082951.1

26. Hypothetical enyme, EC 3.1.3.74
   H2O + Pyridoxamine 5'-phosphate -> Phosphate + Pyridoxamine  (cytosol)

27. Pyridoxamine 5'-phosphate oxidase, EC 1.4.3.5
   H2O + O2 + Pyridoxamine 5'-phosphate -> Hydrogen peroxide + Ammonium + Pyridoxal 5'-phosphate  (cytosol)
   Genes: WP_007080013.1 or WP_007082679.1

28. Alanine transaminase
   L-Alanine + Pyridoxal 5'-phosphate -> Pyridoxamine 5'-phosphate + Pyruvate  (cytosol)
   Genes: WP_007082951.1

29. Thiazole phosphate synthesis
   ATP + L-Cysteine + 1-deoxy-D-xylulose 5-phosphate + L-Tyrosine -> 4-Methyl-5-(2-phosphoethyl)-thiazole + L-Alanine + AMP + CO2 + H+ + H2O + Diphosphate + 4-Hydroxy-benzyl alcohol  (cytosol)
   Genes: WP_007081595.1 or WP_007082960.1

30. Thiamine-phosphate diphosphorylase, EC 2.5.1.3
   2-Methyl-4-amino-5-hydroxymethylpyrimidine diphosphate + 4-Methyl-5-(2-phosphoethyl)-thiazole + H+ -> Diphosphate + Thiamin monophosphate  (cytosol)
   Genes: WP_040670756.1

31. Thiamine-phosphate kinase, EC 2.7.4.16
   ATP + Thiamin monophosphate -> ADP + Thiamine diphosphate  (cytosol)
   Genes: WP_007082960.1

32. Thiamin pyrophosphatase, EC 3.6.1.15
   H2O + Thiamine diphosphate -> H+ + Phosphate + Thiamin monophosphate  (cytosol)
   Genes: WP_040670874.1

33. S-adenosylmethione:2-demethylmenaquinone methyltransferase
   2-Demethylmenaquinone 8 + S-Adenosyl-L-methionine -> S-Adenosyl-L-homocysteine + H+ + Menaquinone 8  (cytosol)
   Genes: WP_007081624.1

34. 4-amino-2-methyl-5-phosphomethylpyrimidine synthetase
   5-amino-1-(5-phospho-D-ribosyl)imidazole + H2O -> 4-Amino-2-methyl-5-phosphomethylpyrimidine + 2 Formate + 4 H+  (cytosol)
   Genes: WP_007081592.1

35. Phosphomethylpyrimidine kinase, EC 2.7.4.7
   4-Amino-2-methyl-5-phosphomethylpyrimidine + ATP -> 2-Methyl-4-amino-5-hydroxymethylpyrimidine diphosphate + ADP  (cytosol)
   Genes: WP_007081598.1

36. 2-Methyl-4-amino-5-hydroxymethylpyrimidine diphosphatase
   2-Methyl-4-amino-5-hydroxymethylpyrimidine diphosphate + H2O -> 4-Amino-2-methyl-5-phosphomethylpyrimidine + H+ + Phosphate  (cytosol)
   Genes: WP_040670874.1

37. 4-amino-2-methyl-5-phosphomethylpyrimidine synthetase
   5-amino-1-(5-phospho-D-ribosyl)imidazole + H2O + Nicotinamide adenine dinucleotide -> 4-Amino-2-methyl-5-phosphomethylpyrimidine + 2 Formate + 3 H+ + Nicotinamide adenine dinucleotide - reduced  (cytosol)
   Genes: WP_007081592.1

38. Aspartate 1-decarboxylase, EC 4.1.1.15
   L-Aspartate + H+ -> Beta-Alanine + CO2  (cytosol)
   Genes: WP_007082677.1 or WP_007082887.1

39. Pantothenate synthase, EC 6.3.2.1
   Beta-Alanine + ATP + (R)-Pantoate -> AMP + H+ + (R)-Pantothenate + Diphosphate  (cytosol)
   Genes: WP_007082676.1

40. Pantothenate kinase, EC 2.7.1.33
   ATP + (R)-Pantothenate -> D-4'-Phosphopantothenate + ADP + H+  (cytosol)
   Genes: WP_007080455.1

41. Phosphopantothenate-cysteine ligase, EC 6.3.2.5
   D-4'-Phosphopantothenate + CTP + L-Cysteine -> N-((R)-4-Phosphopantothenoyl)-L-cysteine + CMP + H+ + Diphosphate  (cytosol)
   Genes: WP_040671141.1

42. Phosphopantothenoylcysteine decarboxylase, EC 4.1.1.36
   N-((R)-4-Phosphopantothenoyl)-L-cysteine + H+ -> CO2 + Pantetheine 4'-phosphate  (cytosol)
   Genes: WP_040671141.1

43. Pantetheine-phosphate adenylyltransferase, EC 2.7.7.3
   ATP + H+ + Pantetheine 4'-phosphate -> Dephospho-CoA + Diphosphate  (cytosol)
   Genes: WP_007080112.1

44. Dephospho-CoA kinase, EC 2.7.1.24
   ATP + Dephospho-CoA -> ADP + Coenzyme A + H+  (cytosol)
   Genes: WP_007082210.1

45. L-aspartate oxidase, EC 1.5.99
   L-Aspartate + Fumarate -> H+ + Iminoaspartate + Succinate  (cytosol)
   Genes: WP_007080884.1

46. Quinolinate synthase, EC 2.5.1.72
   Dihydroxyacetone phosphate + Iminoaspartate -> 2 H2O + Phosphate + Quinolinate  (cytosol)
   Genes: WP_007080885.1

47. Nicotinate-nucleotide diphosphorylase (carboxylating), EC 2.4.2.19
   2 H+ + 5-Phospho-alpha-D-ribose 1-diphosphate + Quinolinate -> CO2 + Nicotinate D-ribonucleotide + Diphosphate  (cytosol)
   Genes: WP_007082223.1

48. L-aspartate oxidase, EC 1.4.3.16
   L-Aspartate + O2 -> H+ + Hydrogen peroxide + Iminoaspartate  (cytosol)
   Genes: WP_007080884.1

49. Biotin synthase (ala-L producing)
   L-Cysteine + Dethiobiotin -> L-Alanine + Biotin + 2 H+  (cytosol)
   Genes: WP_007081408.1

50. Biotin synthase, EC 2.8.1.6
   Dethiobiotin + 2 Sulfur <-> Biotin + Hydrogen sulfide  (cytosol)

51. Biotin synthase, EC 2.8.1.6
   S-Adenosyl-L-methionine + Dethiobiotin + Sulfur -> Biotin + 5'-Deoxyadenosine + H+ + L-Methionine  (cytosol)
   Genes: WP_007081408.1

52. 5'-deoxyadenosine nuclosidase
   5'-Deoxyadenosine + H2O -> 5'-deoxyribose + Adenine  (cytosol)

53. 3,4-Dihydroxy-2-butanone-4-phosphate synthase, EC 4.1.99.12
   D-Ribulose 5-phosphate -> 3,4-dihydroxy-2-butanone 4-phosphate + Formate + H+  (cytosol)
   Genes: WP_007082956.1

54. Riboflavin synthase, EC 2.5.1.78
   4-(1-D-Ribitylamino)-5-aminouracil + 3,4-dihydroxy-2-butanone 4-phosphate -> 6,7-Dimethyl-8-(1-D-ribityl)lumazine + 2 H2O + Phosphate  (cytosol)
   Genes: WP_007082958.1

55. Riboflavin synthase, EC 2.5.1.9
   2 6,7-Dimethyl-8-(1-D-ribityl)lumazine -> 4-(1-D-Ribitylamino)-5-aminouracil + Riboflavin  (cytosol)
   Genes: WP_007082955.1

56. Riboflavin kinase, EC 2.7.1.26
   ATP + Riboflavin -> ADP + FMN + H+  (cytosol)
   Genes: WP_050982437.1

57. FMN adenylyltransferase, EC 2.7.7.2
   ATP + FMN + H+ -> Flavin adenine dinucleotide oxidized + Diphosphate  (cytosol)
   Genes: WP_050982437.1

58. FMN reductase, EC 1.5.1.42
   FMN + H+ + Nicotinamide adenine dinucleotide - reduced -> Reduced FMN + Nicotinamide adenine dinucleotide  (cytosol)
   Genes: WP_007079862.1 or WP_007081065.1 or WP_007082914.1

59. FMN reductase, EC 1.5.1.39
   FMN + H+ + Nicotinamide adenine dinucleotide phosphate - reduced -> Reduced FMN + Nicotinamide adenine dinucleotide phosphate  (cytosol)
   Genes: WP_007079862.1 or WP_007081065.1

60. Erythrose 4-phosphate dehydrogenase, EC 1.2.1.72
   D-Erythrose 4-phosphate + H2O + Nicotinamide adenine dinucleotide <-> 4-Phospho-D-erythronate + 2 H+ + Nicotinamide adenine dinucleotide - reduced  (cytosol)
   Genes: WP_007080289.1

61. Erythronate 4-phosphate (4per) dehydrogenase, EC 1.1.1.290
   4-Phospho-D-erythronate + Nicotinamide adenine dinucleotide <-> H+ + Nicotinamide adenine dinucleotide - reduced + 2-Oxo-3-hydroxy-4-phosphobutanoate  (cytosol)

62. O-Phospho-4-hydroxy-L-threonine:2-oxoglutarate aminotransferase, EC 2.6.1.52
   L-Glutamate + 2-Oxo-3-hydroxy-4-phosphobutanoate <-> 2-Oxoglutarate + O-Phospho-4-hydroxy-L-threonine  (cytosol)
   Genes: WP_040670857.1

63. GDP diphosphokinase, EC 2.7.6.5
   ATP + GDP -> AMP + H+ + Guanosine 3',5'-bis(diphosphate)  (cytosol)
   Genes: WP_007081171.1 or WP_007082628.1

64. Guanosine-3',5'-bis(diphosphate) 3'-diphosphatase, EC 3.1.7.2
   H2O + Guanosine 3',5'-bis(diphosphate) -> GDP + Diphosphate  (cytosol)
   Genes: WP_007081171.1

65. Gamma-glutamylcysteine synthetase, EC 6.3.2.2
   ATP + L-Cysteine + L-Glutamate -> ADP + Gamma-L-Glutamyl-L-cysteine + H+ + Phosphate  (cytosol)

66. Glutathione synthetase, EC 6.3.2.3
   ATP + Gamma-L-Glutamyl-L-cysteine + Glycine -> ADP + Reduced glutathione + H+ + Phosphate  (cytosol)
   Genes: WP_007079999.1

67. Formaldehyde glutathione ligase (spontaneous), EC 4.4.1.22
   Formaldehyde + Reduced glutathione <-> Hydroxymethylglutathione  (cytosol)
   Genes: none (spontaneous)

68. Formaldehyde dehydrogenase, EC 1.1.1, 1.1.1.284
   Hydroxymethylglutathione + Nicotinamide adenine dinucleotide <-> S-Formylglutathione + H+ + Nicotinamide adenine dinucleotide - reduced  (cytosol)
   Genes: WP_007081689.1

69. S-Formylglutathione hydralase, EC 3.1.2.12
   S-Formylglutathione + H2O -> Formate + Reduced glutathione + H+  (cytosol)
   Genes: WP_040671253.1

70. Glutathione oxidoreductase, EC 1.8.1.7
   Oxidized glutathione + H+ + Nicotinamide adenine dinucleotide phosphate - reduced <-> 2 Reduced glutathione + Nicotinamide adenine dinucleotide phosphate  (cytosol)
   Genes: WP_007081217.1 or WP_007081984.1

71. Glutathione hydralase (periplasmic), EC 3.4.19, 3.4.19.13
   Reduced glutathione + H2O -> Cys-Gly + L-Glutamate  (periplasm)
   Genes: WP_007080109.1

72. GTP cyclohydrolase I, EC 3.5.4.16
   GTP + H2O -> 2-Amino-4-hydroxy-6-(erythro-1,2,3-trihydroxypropyl)dihydropteridine triphosphate + Formate + H+  (cytosol)
   Genes: WP_007081559.1

73. Dihydroneopterin triphosphate pyrophosphatase, EC 3.6.1.67
   2-Amino-4-hydroxy-6-(erythro-1,2,3-trihydroxypropyl)dihydropteridine triphosphate + H2O -> Dihydroneopterin monophosphate + H+ + Diphosphate  (cytosol)
   Genes: WP_007079729.1 or WP_007079960.1 or WP_007082344.1 or WP_007082834.1

74. Dihydroneopterin monophosphate dephosphorylase, EC 3.6.1.-
   Dihydroneopterin monophosphate + H2O -> Dihydroneopterin + Phosphate  (cytosol)
   Genes: WP_007079729.1 or WP_007081388.1 or WP_007082344.1 or WP_007082834.1

75. Dihydroneopterin aldolase reversible, EC 4.1.2.25
   Dihydroneopterin <-> 6-hydroxymethyl dihydropterin + Glycolaldehyde  (cytosol)
   Genes: WP_007081659.1

76. 6-hydroxymethyl-dihydropterin pyrophosphokinase, EC 2.7.6.3
   6-hydroxymethyl dihydropterin + ATP -> 6-hydroxymethyl-dihydropterin pyrophosphate + AMP + H+  (cytosol)
   Genes: WP_007082674.1

77. GTP cyclohydrolase II (25drapp), EC 3.5.4.25
   GTP + 3 H2O -> 2,5-Diamino-6-(ribosylamino)-4-(3H)-pyrimidinone 5'-phosphate + Formate + 2 H+ + Diphosphate  (cytosol)

78. Diaminohydroxyphosphoribosylaminopryrimidine deaminase (25drapp), EC 3.5.4.26
   2,5-Diamino-6-(ribosylamino)-4-(3H)-pyrimidinone 5'-phosphate + H+ + H2O -> 5-Amino-6-(5'-phosphoribosylamino)uracil + Ammonium  (cytosol)
   Genes: WP_050982474.1

79. 5-amino-6-(5-phosphoribosylamino)uracil reductase, EC 1.1.1.193
   5-Amino-6-(5'-phosphoribosylamino)uracil + H+ + Nicotinamide adenine dinucleotide phosphate - reduced -> 5-Amino-6-(5'-phosphoribitylamino)uracil + Nicotinamide adenine dinucleotide phosphate  (cytosol)
   Genes: WP_050982474.1

80. Pyrimidine phosphatase, EC 3.1.3.-
   5-Amino-6-(5'-phosphoribitylamino)uracil + H2O -> 4-(1-D-Ribitylamino)-5-aminouracil + Phosphate  (cytosol)

81. GTP diphosphokinase, EC 2.7.6.5
   ATP + GTP -> AMP + Guanosine 3'-diphosphate 5'-triphosphate + H+  (cytosol)
   Genes: WP_007082628.1

82. Guanosine 3'-diphosphate 5'-triphosphate 3'-diphosphatase, EC 3.1.7.2
   Guanosine 3'-diphosphate 5'-triphosphate + H2O -> GTP + Diphosphate  (cytosol)
   Genes: WP_007081171.1

83. Guanosine-5'-triphosphate,3'-diphosphate diphosphatase, EC 3.6.1.40
   Guanosine 3'-diphosphate 5'-triphosphate + H2O -> H+ + Phosphate + Guanosine 3',5'-bis(diphosphate)  (cytosol)
   Genes: WP_007082655.1

84. Hydroxymethylpyrimidine kinase (ATP), EC 2.7.1.49
   4-Amino-5-hydroxymethyl-2-methylpyrimidine + ATP -> 4-Amino-2-methyl-5-phosphomethylpyrimidine + ADP + H+  (cytosol)
   Genes: WP_007081598.1

85. Isochorismate synthase, EC 5.4.4.2
   Chorismate <-> Isochorismate  (cytosol)

86. Isochorismatase, EC 3.3.2.1
   H2O + Isochorismate -> 2,3-Dihydro-2,3-dihydroxybenzoate + Pyruvate  (cytosol)
   Genes: WP_050982400.1

87. 2,3-dihydro-2,3-dihydroxybenzoate dehydrogenase, EC 1.3.1.28
   2,3-Dihydro-2,3-dihydroxybenzoate + Nicotinamide adenine dinucleotide <-> 2,3-Dihydroxybenzoate + H+ + Nicotinamide adenine dinucleotide - reduced  (cytosol)

88. 2,3-dihydroxybenzoate adenylate synthase, EC 2.7.7.58
   2,3-Dihydroxybenzoate + ATP + H+ -> (2,3-Dihydroxybenzoyl)adenylate + Diphosphate  (cytosol)

89. Enterochelin synthase
   3 (2,3-Dihydroxybenzoyl)adenylate + 3 L-seryl-AMP -> 6 AMP + Enterochelin + 6 H+  (cytosol)

90. Lipoyl(octanoyl) transferase
   H+ + Octanoyl-ACP (n-C8:0ACP) -> Acyl carrier protein + Octanoate (protein bound)  (cytosol)
   Genes: WP_083838974.1

91. Lipoate synthase
   [4Fe-4S] iron-sulfur cluster + 2 S-Adenosyl-L-methionine + H+ + Nicotinamide adenine dinucleotide + Octanoate (protein bound) -> [2Fe-2S] iron-sulfur cluster + 2 5'-Deoxyadenosine + 2 Fe2+ + Lipoate (protein bound) + 2 L-Methionine + Nicotinamide adenine dinucleotide - reduced  (cytosol)
   Genes: WP_007082004.1

92. Biotin synthase
   [2Fe-2S] iron-sulfur cluster + S-Adenosyl-L-methionine + Dethiobiotin -> [2Fe-1S] desulfurated iron-sulfur cluster + Biotin + 5'-Deoxyadenosine + H+ + L-Methionine  (cytosol)
   Genes: WP_007081408.1

93. SUF [2Fe-2S] regeneration
   [2Fe-1S] desulfurated iron-sulfur cluster + ATP + H2O + SufBCD scaffold complex + SufSE with bound sulfur -> ADP + 5 H+ + Phosphate + SufBCD with bound [2Fe-2S] cluster + SufSE sulfur acceptor complex  (cytosol)
   Genes: WP_007081904.1 and WP_007082884.1 and WP_007082885.1 and WP_007082886.1 and WP_050982471.1

94. SUF [2Fe-2S] Synthesis II
   ATP + Flavin adenine dinucleotide reduced + 2 Fe2+ + H2O + SufBCD with bound [2Fe-2S] cluster + 2 SufSE with bound sulfur -> ADP + Flavin adenine dinucleotide oxidized + 7 H+ + Phosphate + SufBCD with two bound [2Fe-2S] clusters + 2 SufSE sulfur acceptor complex  (cytosol)

95. SUF [4Fe-4S] Reduction
   Flavin adenine dinucleotide reduced + 2 H+ + SufBCD with two bound [2Fe-2S] clusters -> Flavin adenine dinucleotide oxidized + SufBCD with bound [4Fe-4S] cluster  (cytosol)
   Genes: WP_007082884.1 and WP_007082885.1 and WP_050982471.1

96. SUF [4Fe-4S] Transfer
   4 H+ + SufBCD with bound [4Fe-4S] cluster -> [4Fe-4S] iron-sulfur cluster + SufBCD scaffold complex  (cytosol)
   Genes: WP_007081975.1 and WP_007082884.1 and WP_007082885.1 and WP_050982471.1

97. SUF Cysteine desulfuration
   L-Cysteine + SufSE sulfur acceptor complex -> L-Alanine + SufSE with bound sulfur  (cytosol)
   Genes: WP_007081904.1 and WP_007082886.1

98. SUF [2Fe-2S] Transfer
   4 H+ + SufBCD with bound [2Fe-2S] cluster -> [2Fe-2S] iron-sulfur cluster + SufBCD scaffold complex  (cytosol)
   Genes: WP_007081975.1 and WP_007082884.1 and WP_007082885.1 and WP_050982471.1

99. Ferrochelatase, EC 4.99.1.1
   Fe2+ + Protoporphyrin -> 2 H+ + Protoheme  (cytosol)
   Genes: WP_040670753.1

100. Sirohydrochlorin ferrochelatase, EC 4.99.1.4
   Fe2+ + Sirohydrochlorin -> 3 H+ + Siroheme  (cytosol)
   Genes: WP_040670869.1

101. 3-methyl-2-oxobutanoate hydroxymethyltransferase, EC 2.1.2.11
   3-Methyl-2-oxobutanoate + H2O + 5,10-Methylenetetrahydrofolate -> 2-Dehydropantoate + 5,6,7,8-Tetrahydrofolate  (cytosol)
   Genes: WP_007082675.1

102. 2-dehydropantoate 2-reductase, EC 1.1.1.169
   2-Dehydropantoate + H+ + Nicotinamide adenine dinucleotide phosphate - reduced -> Nicotinamide adenine dinucleotide phosphate + (R)-Pantoate  (cytosol)
   Genes: WP_007081399.1 or WP_007082893.1

103. NAD diphosphatase, EC 3.6.1.9
   H2O + Nicotinamide adenine dinucleotide -> AMP + 2 H+ + NMN  (cytosol)
   Genes: WP_007081883.1 or WP_007082338.1

104. NAD kinase, EC 2.7.1.23
   ATP + Nicotinamide adenine dinucleotide -> ADP + H+ + Nicotinamide adenine dinucleotide phosphate  (cytosol)
   Genes: WP_007079801.1

105. NAD synthase (nh3), EC 6.3.1.5
   ATP + Deamino-NAD+ + Ammonium -> AMP + H+ + Nicotinamide adenine dinucleotide + Diphosphate  (cytosol)
   Genes: WP_007080492.1

106. Nmn hydrolysis, EC 3.1.3.5
   H2O + NMN -> Phosphate + N Ribosylnicotinamide C11H15N2O5  (extracellular space)
   Genes: WP_040671057.1

107. Nicotinamidase, EC 3.5.1.19
   H2O + Nicotinamide -> Nicotinate + Ammonium  (cytosol)
   Genes: WP_007080506.1 or WP_007080991.1 or WP_050982400.1

108. Nicotinic acid mononucleotide pyrophosphorylase, EC 6.3.4.21
   ATP + H2O + Nicotinate + 5-Phospho-alpha-D-ribose 1-diphosphate -> ADP + Nicotinate D-ribonucleotide + Phosphate + Diphosphate  (cytosol)
   Genes: WP_007079842.1

109. Naphthoate synthase, EC 4.1.3.36
   O-Succinylbenzoyl-CoA -> Coenzyme A + 1,4-Dihydroxy-2-naphthoate  (cytosol)
   Genes: WP_007082018.1

110. Pyridoxal kinase, EC 2.7.1.35
   ATP + Pyridoxal -> ADP + H+ + Pyridoxal 5'-phosphate  (cytosol)

111. (L-seryl)adenylate synthase
   ATP + H+ + L-Serine <-> Diphosphate + L-seryl-AMP  (cytosol)
   Genes: WP_007080484.1

112. Coproporphyrinogen oxidase (O2 required), EC 1.3.3.3
   Coproporphyrinogen III + 2 H+ + O2 -> 2 CO2 + 2 H2O + Protoporphyrinogen IX  (cytosol)
   Genes: WP_007082516.1

113. Protoporphyrinogen oxidase (aerobic), EC 1.3.3.4
   1.5 O2 + Protoporphyrinogen IX -> 3 H2O + Protoporphyrin  (cytosol)
   Genes: WP_007080326.1 or WP_007080560.1

114. Oxygen Independent coproporphyrinogen-III oxidase, EC 1.3.99.22
   2 S-Adenosyl-L-methionine + Coproporphyrinogen III -> 2 CO2 + 2 5'-Deoxyadenosine + 2 L-Methionine + Protoporphyrinogen IX  (cytosol)
   Genes: WP_007080435.1 or WP_007081183.1

115. Glutamate-1-semialdehyde aminotransferase, EC 5.4.3.8
   L-Glutamate 1-semialdehyde <-> 5-Amino-4-oxopentanoate  (cytosol)
   Genes: WP_007081075.1

116. Porphobilinogen synthase, EC 4.2.1.24
   2 5-Amino-4-oxopentanoate -> H+ + 2 H2O + Porphobilinogen  (cytosol)
   Genes: WP_007081342.1

117. Hydroxymethylbilane synthase, EC 4.3.1.8
   H2O + 4 Porphobilinogen -> Hydroxymethylbilane + 4 Ammonium  (cytosol)
   Genes: WP_007082833.1

118. Uroporphyrinogen-III synthase, EC 4.2.1.75
   Hydroxymethylbilane -> H2O + Uroporphyrinogen III  (cytosol)
   Genes: WP_007080901.1 or WP_007081545.1

119. Uroporphyrinogen methyltransferase, EC 2.1.1.107
   2 S-Adenosyl-L-methionine + Uroporphyrinogen III -> 2 S-Adenosyl-L-homocysteine + Dihydrosirohydrochlorin + H+  (cytosol)
   Genes: WP_007080901.1 or WP_040670869.1

120. Sirohydrochlorin dehydrogenase (NAD), EC 1.3.1.76
   Dihydrosirohydrochlorin + Nicotinamide adenine dinucleotide -> H+ + Nicotinamide adenine dinucleotide - reduced + Sirohydrochlorin  (cytosol)
   Genes: WP_040670869.1

121. Uroporphyrinogen decarboxylase (uroporphyrinogen III), EC 4.1.1.37
   4 H+ + Uroporphyrinogen III -> 4 CO2 + Coproporphyrinogen III  (cytosol)
   Genes: WP_007080021.1

122. Glutamyl-tRNA reductase, EC 1.2.1.70
   L-Glutamyl-tRNA(Glu) + H+ + Nicotinamide adenine dinucleotide phosphate - reduced -> L-Glutamate 1-semialdehyde + Nicotinamide adenine dinucleotide phosphate + TRNA (Glu)  (cytosol)
   Genes: WP_007083000.1

123. Glutamyl-tRNA synthetase, EC 6.1.1.24
   ATP + L-Glutamate + TRNA (Glu) -> AMP + L-Glutamyl-tRNA(Glu) + Diphosphate  (cytosol)
   Genes: WP_007082800.1